Organism: Pan paniscus
Source: Rat Genome Database Pathway Ontology annotations
Evidence codes: ISO sequence orthology

Genes annotated directly (4):
- GCK (glucokinase): ISO PMID:14627435
- GCKR (glucokinase regulator): ISO PMID:14627435
- GYS2 (glycogen synthase 2): ISO PMID:15138155
- PYGL (glycogen phosphorylase L): ISO PMID:15138155

Further genes annotated to more specific terms (27):
AGL, CALM1, CALM2, CALM3, GBE1, GSK3A, GSK3B, GYG1, GYS1, PGM1, PGM2, PGM3, PHKA1, PHKA2, PHKB, PHKG1, PHKG2, PPP1CA, PPP1CB, PPP1CC, PPP1R3A, PPP1R3B, PPP1R3C, PPP1R3D, PPP1R3E,
PYGB, PYGM

Pathway: glycogen metabolic pathway
Those metabolic reactions involved in the synthesis, utilization and/or degradation of glycogen, a highly branched polysaccharide that constitutes the major form of glucose storage in the cell.
Identifier: PW:0000533
Parent terms: is a carbohydrate metabolic pathway
Child terms with annotated genes: glycogen biosynthetic pathway (18); glycogen degradation pathway (23)
